Organism: Shewanella pealeana ATCC 700345. Proteins placed by automatic annotation (unreviewed entries).

Member: 3-hydroxyisobutyrate dehydrogenase (EC 1.1.1.31). Genes: Spea_2778 (A8H6B1)
  3-hydroxy-2-methylpropanoate + NAD(+) = 2-methyl-3-oxopropanoate + NADH + H(+) [RHEA:17681]

Pathway: L-valine degradation (amino-acid degradation) in Shewanella pealeana ATCC 700345.
